Organism: Candidatus Formimonas warabiya DCMF, genome GCF_002777255.1 (Clostridia); 7 of 12 orthologous groups of one pathway present.

- RlmH, 23S rRNA pseudoU1915 N3-methylase RlmH (COG1576; EC 2.1.1.177): DCMF_RS16750 (WP_148135473.1, 159 aa)
- RlmL, 23S rRNA G2445 N2-methylase RlmL (COG0116; EC 2.1.1.173): DCMF_RS01645 (WP_148137692.1, 388 aa)
- RlmN, 23S rRNA A2503 and tRNA A37 adenine C2-methylase RlmN (COG0820; EC 2.1.1.192): DCMF_RS07825 (WP_148133914.1, 353 aa)
- RlhA, 23S rRNA C2501 and tRNA U34 5'-hydroxylation protein RlhA/YrrN/YrrO (COG0826): DCMF_RS03235 (WP_214659058.1, 843 aa), DCMF_RS03570 (WP_148133154.1, 405 aa)
- RluA, 23S rRNA- or tRNA-specific pseudouridine synthase RluA (COG0564; EC 5.4.99.28;EC 5.4.99.29): DCMF_RS01170 (WP_214659009.1, 299 aa), DCMF_RS08895 (WP_148134100.1, 308 aa)
- MrnC, 23S rRNA maturation mini-RNase III (COG1939; EC 3.1.26.-): DCMF_RS22155 (WP_269467152.1, 147 aa)
- YhaM, 23S rRNA maturation 3'-5' exoribonuclease YhaM (COG3481): DCMF_RS00315 (WP_148132583.1, 328 aa)
Not found in this genome: RlmE (COG0293), RlmF (COG3129), RlmJ (COG2961), RlmK (COG1092), RlmM (COG2933)

Pathway or system: 23S rRNA modification.
